KBase model GCF_000010325.1: Reactions with no subsystem (part 1 of 2)
Organism: Nitratiruptor sp. SB155-2
195 reactions and 158 genes.

reaction | equation | compartment | EC | gene rule | PMID
FACOAL160(ISO) | ATP + CoA + fa6 → PPi + AMP + fa6coa | cytosol | 6.2.1.3 | NIS_RS02960 | -
isohexadecanoyl-1-acylglycerol-3-phosphate O-acyltransferase | fa6coa + 1-isohexadecanoyl-sn-glycerol 3-phosphate → CoA + H+ + 1,2-diisohexadecanoyl-sn-glycerol 3-phosphate | cytosol | 2.3.1.51 | NIS_RS04730 | -
isohexadecanoyl-phosphatidate cytidylyltransferase | CTP + 1,2-diisohexadecanoyl-sn-glycerol 3-phosphate ⇌ PPi + H+ + CDP-1,2-diisohexadecanoylglycerol | cytosol | 2.7.7.41 | NIS_RS08860 | -
isohexadecanoyl-CDPdiacylglycerol-serine O-phosphatidyltransferase | L-Serine + CDP-1,2-diisohexadecanoylglycerol → CMP + 2 H+ + Diisohexadecanoylphosphatidylserine | cytosol | 2.7.8.8 | NIS_RS07540 | -
isohexadecanoyl-CDPdiacylglycerol:sn-glycerol-3-phosphate 3-phosphatidyltransferase | Glycerol-3-phosphate + CDP-1,2-diisohexadecanoylglycerol ⇌ CMP + Diisohexadecanoylphosphatidylglycerophosphate | cytosol | 2.7.8.5 | NIS_RS03825 and NIS_RS10070 | -
isohexadecanoyl-Phosphatidylglycerophosphate phosphohydrolase | H2O + Diisohexadecanoylphosphatidylglycerophosphate → Phosphate + H+ + Diisohexadecanoylphosphatidylglycerol | cytosol | 3.1.3.27 | NIS_RS03260 | -
isohexadecanoyl-Diacylglycerol kinase | ATP + 1,2-Diisohexadecanoyl-sn-glycerol ⇌ ADP + 1,2-diisohexadecanoyl-sn-glycerol 3-phosphate | cytosol | 2.7.1.107 | NIS_RS01155 | -
isohexadecanoyl-glycerol-3-phosphate O-acyltransferase | Glycerol-3-phosphate + fa6coa → CoA + 1-isohexadecanoyl-sn-glycerol 3-phosphate | cytosol | 2.3.1.15 | NIS_RS02240 and NIS_RS02140 | -
14-methyl-pentadecanoyl-ACP:[acyl-carrier-protein] transferase | CoA + 2 H+ + 14-methyl-pentadecanoyl-ACP ⇌ fa6coa + ACP | cytosol | 2.3.1.0 | NIS_RS06490 | -
[Acyl-carrier-protein] acetyltransferase | CoA + Myristoyl-ACP ⇌ Myristoyl-CoA + ACP | cytosol | - | NIS_RS06490 | -
myristoyl-glycerol-3-phosphate O-acyltransferase | Glycerol-3-phosphate + Myristoyl-CoA → CoA + 1-tetradecanoyl-sn-glycerol 3-phosphate | cytosol | 2.3.1.15 | NIS_RS02240 and NIS_RS02140 | -
myristoyl-1-acylglycerol-3-phosphate O-acyltransferase | H+ + Myristoyl-CoA + 1-tetradecanoyl-sn-glycerol 3-phosphate → CoA + 1,2-ditetradecanoyl-sn-glycerol 3-phosphate | cytosol | 2.3.1.51 | NIS_RS04730 | -
stearyl-ACP:[acyl-carrier-protein] transferase | CoA + H+ + Octodecanoyl-ACP ⇌ strcoa + ACP | cytosol | 2.3.1.3 | NIS_RS06490 | -
stearoyl-1-acylglycerol-3-phosphate O-acyltransferase | H+ + strcoa + 1-octadecanoyl-sn-glycerol 3-phosphate → CoA + 1,2-dioctadecanoyl-sn-glycerol 3-phosphate | cytosol | 2.3.1.51 | NIS_RS04730 | -
13-methyl-tetra-decanoyl-ACP:[acyl-carrier-protein] transferase | CoA + 2 H+ + 13-methyl-tetra-decanoyl-ACP ⇌ fa3coa + ACP | cytosol | 2.3.1.0 | NIS_RS06490 | -
isopentadecanoyl-glycerol-3-phosphate O-acyltransferase | Glycerol-3-phosphate + fa3coa → CoA + 1-isopentadecanoyl-sn-glycerol 3-phosphate | cytosol | 2.3.1.15 | NIS_RS02240 and NIS_RS02140 | -
isopentadecanoyl-1-acylglycerol-3-phosphate O-acyltransferase | fa3coa + 1-isopentadecanoyl-sn-glycerol 3-phosphate → CoA + H+ + 1,2-diisopentadecanoyl-sn-glycerol 3-phosphate | cytosol | 2.3.1.51 | NIS_RS04730 | -
isopentadecanoyl-Diacylglycerol kinase | ATP + 1,2-Diisopentadecanoyl-sn-glycerol ⇌ ADP + 1,2-diisopentadecanoyl-sn-glycerol 3-phosphate | cytosol | 2.7.1.107 | NIS_RS01155 | -
isopentadecanoyl-phosphatidate cytidylyltransferase | CTP + 1,2-diisopentadecanoyl-sn-glycerol 3-phosphate ⇌ PPi + H+ + CDP-1,2-diisopentadecanoylglycerol | cytosol | 2.7.7.41 | NIS_RS08860 | -
isopentadecanoyl-CDPdiacylglycerol:sn-glycerol-3-phosphate 3-phosphatidyltransferase | Glycerol-3-phosphate + CDP-1,2-diisopentadecanoylglycerol ⇌ CMP + Diisopentadecanoylphosphatidylglycerophosphate | cytosol | 2.7.8.5 | NIS_RS03825 and NIS_RS10070 | -
isopentadecanoyl-Phosphatidylglycerophosphate phosphohydrolase | H2O + Diisopentadecanoylphosphatidylglycerophosphate → Phosphate + H+ + Diisopentadecanoylphosphatidylglycerol | cytosol | 3.1.3.27 | NIS_RS03260 | -
isopentadecanoyl-CDPdiacylglycerol-serine O-phosphatidyltransferase | L-Serine + CDP-1,2-diisopentadecanoylglycerol → CMP + 2 H+ + Diisopentadecanoylphosphatidylserine | cytosol | 2.7.8.8 | NIS_RS07540 | -
2-methylbutanoyl-CoA:[acyl-carrier-protein] transferase | 2-Methylbutyryl-CoA + ACP ⇌ CoA + H+ + 2-methylbutyryl-ACP | cytosol | 2.3.1.0 | NIS_RS06490 | -
4-methyl-3-oxo-hexanoyl-ACP:malonyl-[acyl-carrier-protein] C-acyltransferase (decarboxylating) | Malonyl-acyl-carrierprotein- + 2-methylbutyryl-ACP → CO2 + ACP + 4-methyl-3-oxo-hexanoyl-ACP | cytosol | 2.3.1.0 | NIS_RS02145 and NIS_RS01725 | -
2-methylpropionyl-CoA:[acyl-carrier-protein] transferase | Isobutyryl-CoA + ACP ⇌ CoA + H+ + isobutyryl-ACP | cytosol | 2.3.1.0 | NIS_RS06490 | -
2-methylpropionyl-ACP:malonyl-[acyl-carrier-protein] C-acyltransferase (decarboxylating) | Malonyl-acyl-carrierprotein- + isobutyryl-ACP → CO2 + ACP + 4-methyl-3-oxo-pentanoyl-ACP | cytosol | 2.3.1.0 | NIS_RS02145 and NIS_RS01725 | -
14-methyl-hexa-decanoyl-ACP:[acyl-carrier-protein] transferase | CoA + 2 H+ + 14-methyl-hexa-decanoyl-ACP ⇌ fa12coa + ACP | cytosol | 2.3.1.0 | NIS_RS06490 | -
anteisoheptadecanoyl-1-acylglycerol-3-phosphate O-acyltransferase | fa12coa + 1-anteisoheptadecanoyl-sn-glycerol 3-phosphate → CoA + H+ + 1,2-dianteisoheptadecanoyl-sn-glycerol 3-phosphate | cytosol | 2.3.1.51 | NIS_RS04730 | -
anteisoheptadecanoyl-Diacylglycerol kinase | ATP + 1,2-Dianteisoheptadecanoyl-sn-glycerol ⇌ ADP + 1,2-dianteisoheptadecanoyl-sn-glycerol 3-phosphate | cytosol | 2.7.1.107 | NIS_RS01155 | -
anteisoheptadecanoyl-phosphatidate cytidylyltransferase | CTP + 1,2-dianteisoheptadecanoyl-sn-glycerol 3-phosphate ⇌ PPi + H+ + CDP-1,2-dianteisoheptadecanoylglycerol | cytosol | 2.7.7.41 | NIS_RS08860 | -
anteisoheptadecanoyl-CDPdiacylglycerol-serine O-phosphatidyltransferase | L-Serine + CDP-1,2-dianteisoheptadecanoylglycerol → CMP + 2 H+ + Dianteisoheptadecanoylphosphatidylserine | cytosol | 2.7.8.8 | NIS_RS07540 | -
anteisoheptadecanoyl-phosphatidylserine decarboxylase | 2 H+ + Dianteisoheptadecanoylphosphatidylserine → CO2 + Dianteisoheptadecanoylphosphatidylethanolamine | cytosol | 4.1.1.65 | - | -
GramNegativeBiomass auto biomass | 35.5403 H2O + 40.1102 ATP + 0.00309647 NAD + 0.00309647 NADP + 0.00309647 CoA + 0.00309647 FAD + 0.00309647 Pyridoxal phosphate + 0.00309647 S-Adenosyl-L-methionine + 0.219088 L-Glutamate + 0.00309647 Heme + 0.00309647 Mn2+ + 0.50987 Glycine + 0.00309647 Zn2+ + 0.427934 L-Alanine + 0.135407 GTP + 0.285438 L-Lysine + 0.200831 L-Aspartate + 0.00309647 GSH + 0.00309647 Sulfate + 0.246697 L-Arginine + 0.0841036 CTP + 0.219088 L-Glutamine + 0.179456 L-Serine + 0.00309647 TPP + 0.00309647 Cu2+ + 0.127801 L-Methionine + 0.0908319 UTP + 0.00309647 Ca2+ + 0.0472019 L-Tryptophan + 0.154519 L-Phenylalanine + 0.120677 L-Tyrosine + 0.0761465 L-Cysteine + 0.00309647 Tetrahydrofolate + 0.00309647 Cl- + 0.375389 L-Leucine + 0.019323 dATP + 0.00309647 Putrescine + 0.0792636 L-Histidine + 0.184355 L-Proline + 0.200831 L-Asparagine + 0.00309647 Co2+ + 0.352233 L-Valine + 0.211073 L-Threonine + 0.00309647 Calomide + 0.00309647 10-Formyltetrahydrofolate + 0.00309647 K+ + 0.00309647 Riboflavin + 0.0127218 dGTP + 0.00309647 Mg + 0.00309647 Spermidine + 0.241799 L-Isoleucine + 0.00309647 5-Methyltetrahydrofolate + 0.0127218 dCTP + 0.019323 TTP + 0.00309647 Siroheme + 0.0250106 Bactoprenyl diphosphate + 0.00309647 Fe2+ + 0.00309647 fe3 + 0.00309647 ACP + 0.00309647 2-Demethylmenaquinone 8 + 0.0250106 core oligosaccharide lipid A + 0.00309647 Menaquinone 8 + 0.010648 phosphatidylethanolamine dioctadecanoyl + 0.010648 Phosphatidylglycerol dioctadecanoyl + 0.00309647 Ubiquinone-8 + 0.0250106 Peptidoglycan polymer (n subunits) + 0.010648 Diisoheptadecanoylphosphatidylethanolamine + 0.010648 Dianteisoheptadecanoylphosphatidylethanolamine + 0.010648 Diisoheptadecanoylphosphatidylglycerol + 0.010648 Dianteisoheptadecanoylphosphatidylglycerol + 0.010648 Stearoylcardiolipin (B. subtilis) + 0.010648 Isoheptadecanoylcardiolipin (B. subtilis) + 0.010648 Anteisoheptadecanoylcardiolipin (B. subtilis) + Protein biosynthesis + DNA replication + RNA transcription → 40 ADP + 39.9969 Phosphate + 0.484608 PPi + 40 H+ + 0.00309647 Dimethylbenzimidazole + 0.00309647 Cobinamide + Biomass + 0.00309647 apo-ACP + 0.0250106 Peptidoglycan polymer (n-1 subunits) | cytosol | - | - | -
Peptidoglycan subunit synthesis | Undecaprenyl-diphospho-N-acetylmuramoyl--N-acetylglucosamine-L-ala-D-glu-meso-2-6-diaminopimeloyl-D-ala-D-ala + Peptidoglycan polymer (n-1 subunits) ⇌ Bactoprenyl diphosphate + Peptidoglycan polymer (n subunits) | cytosol | - | NIS_RS08110 | -
anteisoheptadecanoyl-CDPdiacylglycerol:sn-glycerol-3-phosphate 3-phosphatidyltransferase | Glycerol-3-phosphate + CDP-1,2-dianteisoheptadecanoylglycerol ⇌ CMP + Dianteisoheptadecanoylphosphatidylglycerophosphate | cytosol | 2.7.8.5 | NIS_RS03825 and NIS_RS10070 | -
anteisoheptadecanoyl-Phosphatidylglycerophosphate phosphohydrolase | H2O + Dianteisoheptadecanoylphosphatidylglycerophosphate → Phosphate + H+ + Dianteisoheptadecanoylphosphatidylglycerol | cytosol | 3.1.3.27 | NIS_RS03260 | -
anteisoheptadecanoyl-cardiolipin synthase | 2 Dianteisoheptadecanoylphosphatidylglycerol → Glycerol + Anteisoheptadecanoylcardiolipin (B. subtilis) | cytosol | - | - | -
anteisoheptadecanoyl-glycerol-3-phosphate O-acyltransferase | Glycerol-3-phosphate + fa12coa → CoA + 1-anteisoheptadecanoyl-sn-glycerol 3-phosphate | cytosol | 2.3.1.15 | NIS_RS02240 and NIS_RS02140 | -
12-methyl-tetra-decanoyl-ACP:[acyl-carrier-protein] transferase | CoA + 2 H+ + 12-methyl-tetra-decanoyl-ACP ⇌ fa4coa + ACP | cytosol | 2.3.1.0 | NIS_RS06490 | -
anteisopentadecanoyl-glycerol-3-phosphate O-acyltransferase | Glycerol-3-phosphate + fa4coa → CoA + 1-anteisopentadecanoyl-sn-glycerol 3-phosphate | cytosol | 2.3.1.15 | NIS_RS02240 and NIS_RS02140 | -
anteisopentadecanoyl-1-acylglycerol-3-phosphate O-acyltransferase | fa4coa + 1-anteisopentadecanoyl-sn-glycerol 3-phosphate → CoA + H+ + 1,2-dianteisopentadecanoyl-sn-glycerol 3-phosphate | cytosol | 2.3.1.51 | NIS_RS04730 | -
anteisopentadecanoyl-phosphatidate cytidylyltransferase | CTP + 1,2-dianteisopentadecanoyl-sn-glycerol 3-phosphate ⇌ PPi + H+ + CDP-1,2-dianteisopentadecanoylglycerol | cytosol | 2.7.7.41 | NIS_RS08860 | -
anteisopentadecanoyl-CDPdiacylglycerol-serine O-phosphatidyltransferase | L-Serine + CDP-1,2-dianteisopentadecanoylglycerol → CMP + 2 H+ + Dianteisopentadecanoylphosphatidylserine | cytosol | 2.7.8.8 | NIS_RS07540 | -
anteisopentadecanoyl-CDPdiacylglycerol:sn-glycerol-3-phosphate 3-phosphatidyltransferase | Glycerol-3-phosphate + CDP-1,2-dianteisopentadecanoylglycerol ⇌ CMP + Dianteisopentadecanoylphosphatidylglycerophosphate | cytosol | 2.7.8.5 | NIS_RS03825 and NIS_RS10070 | -
anteisopentadecanoyl-Phosphatidylglycerophosphate phosphohydrolase | H2O + Dianteisopentadecanoylphosphatidylglycerophosphate → Phosphate + H+ + Dianteisopentadecanoylphosphatidylglycerol | cytosol | 3.1.3.27 | NIS_RS03260 | -
anteisopentadecanoyl-Diacylglycerol kinase | ATP + 1,2-Dianteisopentadecanoyl-sn-glycerol ⇌ ADP + 1,2-dianteisopentadecanoyl-sn-glycerol 3-phosphate | cytosol | 2.7.1.107 | NIS_RS01155 | -
12-methyl-tridecanoyl-ACP:[acyl-carrier-protein] transferase | CoA + 2 H+ + 12-methyl-tridecanoyl-ACP ⇌ fa1coa + ACP | cytosol | 2.3.1.0 | NIS_RS06490 | -
isotetradecanoyl-1-acylglycerol-3-phosphate O-acyltransferase | fa1coa + 1-isotetradecanoyl-sn-glycerol 3-phosphate → CoA + H+ + 1,2-diisotetradecanoyl-sn-glycerol 3-phosphate | cytosol | 2.3.1.51 | NIS_RS04730 | -
isotetradecanoyl-phosphatidate cytidylyltransferase | CTP + 1,2-diisotetradecanoyl-sn-glycerol 3-phosphate ⇌ PPi + H+ + CDP-1,2-diisotetradecanoylglycerol | cytosol | 2.7.7.41 | NIS_RS08860 | -
isotetradecanoyl-CDPdiacylglycerol-serine O-phosphatidyltransferase | L-Serine + CDP-1,2-diisotetradecanoylglycerol → CMP + 2 H+ + Diisotetradecanoylphosphatidylserine | cytosol | 2.7.8.8 | NIS_RS07540 | -
isotetradecanoyl-CDPdiacylglycerol:sn-glycerol-3-phosphate 3-phosphatidyltransferase | Glycerol-3-phosphate + CDP-1,2-diisotetradecanoylglycerol ⇌ CMP + Diisotetradecanoylphosphatidylglycerophosphate | cytosol | 2.7.8.5 | NIS_RS03825 and NIS_RS10070 | -
isotetradecanoyl-Phosphatidylglycerophosphate phosphohydrolase | H2O + Diisotetradecanoylphosphatidylglycerophosphate → Phosphate + H+ + Diisotetradecanoylphosphatidylglycerol | cytosol | 3.1.3.27 | NIS_RS03260 | -
isotetradecanoyl-Diacylglycerol kinase | ATP + 1,2-Diisotetradecanoyl-sn-glycerol ⇌ ADP + 1,2-diisotetradecanoyl-sn-glycerol 3-phosphate | cytosol | 2.7.1.107 | NIS_RS01155 | -
isotetradecanoyl-glycerol-3-phosphate O-acyltransferase | Glycerol-3-phosphate + fa1coa → CoA + 1-isotetradecanoyl-sn-glycerol 3-phosphate | cytosol | 2.3.1.15 | NIS_RS02240 and NIS_RS02140 | -
15-methyl-hexa-decanoyl-ACP:[acyl-carrier-protein] transferase | CoA + 2 H+ + 15-methyl-hexa-decanoyl-ACP ⇌ fa11coa + ACP | cytosol | 2.3.1.0 | NIS_RS06490 | -
isoheptadecanoyl-glycerol-3-phosphate O-acyltransferase | Glycerol-3-phosphate + fa11coa → CoA + 1-isoheptadecanoyl-sn-glycerol 3-phosphate | cytosol | 2.3.1.15 | NIS_RS02240 and NIS_RS02140 | -
isoheptadecanoyl-1-acylglycerol-3-phosphate O-acyltransferase | fa11coa + 1-isoheptadecanoyl-sn-glycerol 3-phosphate → CoA + H+ + 1,2-diisoheptadecanoyl-sn-glycerol 3-phosphate | cytosol | 2.3.1.51 | NIS_RS04730 | -
isoheptadecanoyl-Diacylglycerol kinase | ATP + 1,2-Diisoheptadecanoyl-sn-glycerol ⇌ ADP + 1,2-diisoheptadecanoyl-sn-glycerol 3-phosphate | cytosol | 2.7.1.107 | NIS_RS01155 | -
isoheptadecanoyl-phosphatidate cytidylyltransferase | CTP + 1,2-diisoheptadecanoyl-sn-glycerol 3-phosphate ⇌ PPi + H+ + CDP-1,2-diisoheptadecanoylglycerol | cytosol | 2.7.7.41 | NIS_RS08860 | -
isoheptadecanoyl-CDPdiacylglycerol-serine O-phosphatidyltransferase | L-Serine + CDP-1,2-diisoheptadecanoylglycerol → CMP + 2 H+ + Diisoheptadecanoylphosphatidylserine | cytosol | 2.7.8.8 | NIS_RS07540 | -
isoheptadecanoyl-phosphatidylserine decarboxylase | 2 H+ + Diisoheptadecanoylphosphatidylserine → CO2 + Diisoheptadecanoylphosphatidylethanolamine | cytosol | 4.1.1.65 | - | -
isoheptadecanoyl-CDPdiacylglycerol:sn-glycerol-3-phosphate 3-phosphatidyltransferase | Glycerol-3-phosphate + CDP-1,2-diisoheptadecanoylglycerol ⇌ CMP + Diisoheptadecanoylphosphatidylglycerophosphate | cytosol | 2.7.8.5 | NIS_RS03825 and NIS_RS10070 | -
isoheptadecanoyl-Phosphatidylglycerophosphate phosphohydrolase | H2O + Diisoheptadecanoylphosphatidylglycerophosphate → Phosphate + H+ + Diisoheptadecanoylphosphatidylglycerol | cytosol | 3.1.3.27 | NIS_RS03260 | -
isoheptadecanoyl-cardiolipin synthase | 2 Diisoheptadecanoylphosphatidylglycerol → Glycerol + Isoheptadecanoylcardiolipin (B. subtilis) | cytosol | - | - | -
3-methylbutanoyl-CoA:[acyl-carrier-protein] transferase | Isovaleryl-CoA + ACP ⇌ CoA + H+ + isovaleryl-ACP | cytosol | 2.3.1.0 | NIS_RS06490 | -
3-methylbutanoyl-ACP:malonyl-[acyl-carrier-protein] C-acyltransferase (decarboxylating) | Malonyl-acyl-carrierprotein- + isovaleryl-ACP → CO2 + ACP + 5-methyl-3-oxo-hexanoyl-ACP | cytosol | 2.3.1.0 | NIS_RS02145 and NIS_RS01725 | -
5-methyl-3-oxo-hexanoyl-ACP:NADP+ oxidoreductase | NADPH + H+ + 5-methyl-3-oxo-hexanoyl-ACP ⇌ NADP + 5-methyl-3-hydroxy-hexanoyl-ACP | cytosol | 1.1.1.0 | NIS_RS03830 and NIS_RS01715 | -
5-methyl-3-hydroxy-hexanoyl-ACP hydro-lyase | 5-methyl-3-hydroxy-hexanoyl-ACP → H2O + 5-methyl-trans-hex-2-enoyl-ACP | cytosol | 4.2.1.0 | - | -
5-methyl-trans-hex-2-enoyl-ACP:NAD+ oxidoreductase (A-specific) | NADH + H+ + 5-methyl-trans-hex-2-enoyl-ACP → NAD + 5-methyl-hexanoyl-ACP | cytosol | 1.3.1.0 | NIS_RS07950 | -
5-methyl-hexanoyl-ACP:malonyl-[acyl-carrier-protein] C-acyltransferase (decarboxylating) | Malonyl-acyl-carrierprotein- + 5-methyl-hexanoyl-ACP → CO2 + ACP + 7-methyl-3-oxo-octanoyl-ACP | cytosol | 2.3.1.0 | NIS_RS02145 and NIS_RS01725 | -
7-methyl-3-oxo-octanoyl-ACP:NADP+ oxidoreductase | NADPH + H+ + 7-methyl-3-oxo-octanoyl-ACP ⇌ NADP + 7-methyl-3-hydroxy-octanoyl-ACP | cytosol | 1.1.1.0 | NIS_RS03830 and NIS_RS01715 | -
7-methyl-3-hydroxy-octanoyl-ACP hydro-lyase | 7-methyl-3-hydroxy-octanoyl-ACP → H2O + 7-methyl-trans-oct-2-enoyl-ACP | cytosol | 4.2.1.0 | - | -
7-methyl-trans-oct-2-enoyl-ACP:NAD+ oxidoreductase (A-specific) | NADH + H+ + 7-methyl-trans-oct-2-enoyl-ACP → NAD + 7-methyl-octanoyl-ACP | cytosol | 1.3.1.0 | NIS_RS07950 | -
7-methyl-octanoyl-ACP:malonyl-[acyl-carrier-protein] C-acyltransferase (decarboxylating) | Malonyl-acyl-carrierprotein- + 7-methyl-octanoyl-ACP → CO2 + ACP + 9-methyl-3-oxo-decanoyl-ACP | cytosol | 2.3.1.0 | NIS_RS02145 and NIS_RS01725 | -
9-methyl-3-oxo-decanoyl-ACP:NADP+ oxidoreductase | NADPH + H+ + 9-methyl-3-oxo-decanoyl-ACP ⇌ NADP + 9-methyl-3-hydroxy-decanoyl-ACP | cytosol | 1.1.1.0 | NIS_RS03830 and NIS_RS01715 | -
9-methyl-3-hydroxy-decanoyl-ACP hydro-lyase | 9-methyl-3-hydroxy-decanoyl-ACP → H2O + 9-methyl-trans-dec-2-enoyl-ACP | cytosol | 4.2.1.0 | - | -
9-methyl-trans-dec-2-enoyl-ACP:NAD+ oxidoreductase (A-specific) | NADH + H+ + 9-methyl-trans-dec-2-enoyl-ACP → NAD + 9-methyl-decanoyl-ACP | cytosol | 1.3.1.0 | NIS_RS07950 | -
9-methyl-decanoyl-ACP:malonyl-[acyl-carrier-protein] C-acyltransferase (decarboxylating) | Malonyl-acyl-carrierprotein- + 9-methyl-decanoyl-ACP → CO2 + ACP + 11-methyl-3-oxo-dodecanoyl-ACP | cytosol | 2.3.1.0 | NIS_RS02145 and NIS_RS01725 | -
11-methyl-3-oxo-dodecanoyl-ACP:NADP+ oxidoreductase | NADPH + H+ + 11-methyl-3-oxo-dodecanoyl-ACP ⇌ NADP + 11-methyl-3-hydroxy-dodecanoyl-ACP | cytosol | 1.1.1.0 | NIS_RS03830 and NIS_RS01715 | -
11-methyl-3-hydroxy-dodecanoyl-ACP hydro-lyase | 11-methyl-3-hydroxy-dodecanoyl-ACP → H2O + 11-methyl-trans-dodec-2-enoyl-ACP | cytosol | 4.2.1.0 | - | -
11-methyl-trans-dodec-2-enoyl-ACP:NAD+ oxidoreductase (A-specific) | NADH + H+ + 11-methyl-trans-dodec-2-enoyl-ACP → NAD + 11-methyl-dodecanoyl-ACP | cytosol | 1.3.1.0 | NIS_RS07950 | -
11-methyl-dodecanoyl-ACP:malonyl-[acyl-carrier-protein] C-acyltransferase (decarboxylating) | Malonyl-acyl-carrierprotein- + 11-methyl-dodecanoyl-ACP → CO2 + ACP + 13-methyl-3-oxo-tetra-decanoyl-ACP | cytosol | 2.3.1.0 | NIS_RS02145 and NIS_RS01725 | -
13-methyl-3-oxo-tetra-decanoyl-ACP:NADP+ oxidoreductase | NADPH + H+ + 13-methyl-3-oxo-tetra-decanoyl-ACP ⇌ NADP + 13-methyl-3-hydroxy-tetra-decanoyl-ACP | cytosol | 1.1.1.0 | NIS_RS03830 and NIS_RS01715 | -
13-methyl-3-hydroxy-tetra-decanoyl-ACP hydro-lyase | 13-methyl-3-hydroxy-tetra-decanoyl-ACP → H2O + 13-methyl-trans-tetra-dec-2-enoyl-ACP | cytosol | 4.2.1.0 | - | -
13-methyl-trans-tetra-dec-2-enoyl-ACP:NAD+ oxidoreductase (A-specific) | NADH + H+ + 13-methyl-trans-tetra-dec-2-enoyl-ACP → NAD + 13-methyl-tetra-decanoyl-ACP | cytosol | 1.3.1.0 | NIS_RS07950 | -
13-methyl-tetra-decanoyl-ACP:malonyl-[acyl-carrier-protein] C-acyltransferase (decarboxylating) | Malonyl-acyl-carrierprotein- + 13-methyl-tetra-decanoyl-ACP → CO2 + ACP + 15-methyl-3-oxo-hexa-decanoyl-ACP | cytosol | 2.3.1.0 | NIS_RS02145 and NIS_RS01725 | -
15-methyl-3-oxo-hexa-decanoyl-ACP:NADP+ oxidoreductase | NADPH + H+ + 15-methyl-3-oxo-hexa-decanoyl-ACP ⇌ NADP + 15-methyl-3-hydroxy-hexa-decanoyl-ACP | cytosol | 1.1.1.0 | NIS_RS03830 and NIS_RS01715 | -